Organism: Helianthus annuus
Source: MapMan bin assignment (PLAZA 5.0)

Genes assigned to this bin (1):
- HanXRQChr04g0126261

MapMan bin: RNA processing > RNA modification > thiolation > CTU1-URM1 pathway > sulfur carrier protein (URM1)
Identifier: 16.5.5.1.2
Parent bin: RNA processing > RNA modification > thiolation > CTU1-URM1 pathway
